Organism: Rattus norvegicus (translated from human by orthology)

Regulation collected from pathway and interaction resources:
A0A0G2JSI8 regulates transcription of [this gene product] [HTRIdb; PMID 20610535]

Target: Zfp189
Identifier: D3ZRX1